A KEGG organism pathway
Organism: Pseudomonas canadensis (Prokaryotes > Bacteria > other Gammaproteobacteria > Pseudomonas)
Genes are placed on KEGG's reference pathway by orthology. The organism may not use every step.

## Interactions and regulation (reference wiring, genes placed by orthology)
- V6L78_09800 [MMAB] activates Cob(II)alamin by binding.

## Genes
- V6L78_09800: cob(I)yrinic acid a,c-diamide adenosyltransferase [K00798; EC 2.5.1.17]
- metH (V6L78_21145): (GenBank) methionine synthase [K00548; EC 2.1.1.13]

This pathway is Cobalamin transport and metabolism - Pseudomonas canadensis.
KEGG pathway pcaa04980
Class: Organismal Systems > Digestive system
